Organism: Helianthus annuus
Source: MapMan bin assignment (PLAZA 5.0)

Genes assigned to this bin (1):
- HanXRQChr16g0515931

MapMan bin: Nucleotide metabolism > purines > GMP biosynthesis > AMP deaminase activities > N6-methylated-AMP deaminase (MAPDA/ADAL)
Identifier: 6.1.2.1.2
Parent bin: Nucleotide metabolism > purines > GMP biosynthesis > AMP deaminase activities
